Ribosome 30S subunit in Domibacillus DTU 2020 1001157 1 SI ALB TIR 016

Genome GCF_032341995.1 (Bacilli); 21 of 21 orthologous groups present.

- RpsA, Ribosomal protein S1 (COG0539): RRU94_RS15060 (WP_315695355.1, 379 aa)
- RpsB, Ribosomal protein S2 (COG0052): RRU94_RS19485 (WP_050181424.1, 250 aa)
- RpsC, Ribosomal protein S3 (COG0092): RRU94_RS25425 (WP_251273778.1, 218 aa)
- RpsD, Ribosomal protein S4 or related protein (COG0522): RRU94_RS13205 (WP_251269670.1, 200 aa)
- RpsE, Ribosomal protein S5 (COG0098): RRU94_RS25370 (WP_242236762.1, 166 aa)
- RpsF, Ribosomal protein S6 (COG0360): RRU94_RS08540 (WP_242232491.1, 97 aa)
- RpsG, Ribosomal protein S7 (COG0049): RRU94_RS25475 (WP_045851849.1, 156 aa)
- RpsH, Ribosomal protein S8 (COG0096): RRU94_RS25385 (WP_046180679.1, 131 aa)
- RpsI, Ribosomal protein S9 (COG0103): RRU94_RS25285 (WP_045851882.1, 130 aa)
- RpsJ, Ribosomal protein S10 (COG0051): RRU94_RS25460 (WP_018395154.1, 102 aa)
- RpsK, Ribosomal protein S11 (COG0100): RRU94_RS25325 (WP_045851874.1, 129 aa)
- RpsL, Ribosomal protein S12 (COG0048): RRU94_RS25480 (WP_045851848.1, 140 aa)
- RpsM, Ribosomal protein S13 (COG0099): RRU94_RS25330 (WP_050182379.1, 121 aa)
- RpsN, Ribosomal protein S14 (COG0199): RRU94_RS03150 (WP_315691776.1, 61 aa), RRU94_RS07285 (WP_315691106.1, 89 aa), RRU94_RS25390 (WP_046176559.1, 61 aa)
- RpsO, Ribosomal protein S15P/S13E (COG0184): RRU94_RS19395 (WP_242234468.1, 89 aa)
- RpsP, Ribosomal protein S16 (COG0228): RRU94_RS19750 (WP_046175080.1, 90 aa)
- RpsQ, Ribosomal protein S17 (COG0186): RRU94_RS25410 (WP_050182390.1, 87 aa)
- RpsR, Ribosomal protein S18 (COG0238): RRU94_RS08550 (WP_046176393.1, 78 aa)
- RpsS, Ribosomal protein S19 (COG0185): RRU94_RS25435 (WP_046176552.1, 92 aa)
- RpsT, Ribosomal protein S20 (COG0268): RRU94_RS14170 (WP_045851032.1, 84 aa)
- RpsU, Ribosomal protein S21 (COG0828): RRU94_RS14235 (WP_018393973.1, 57 aa)
